Organism: Oryza sativa Japonica Group
Source: MapMan bin assignment (MapMan store resource 541)

Genes assigned to this bin (1):
- LOC4327981 (glycerate dehydrogenase)

MapMan bin: Photosynthesis > photorespiration > hydroxypyruvate reductase activities > peroxisomal hydroxypyruvate reductase (HPR1)
Identifier: 1.3.6.1
Parent bin: Photosynthesis > photorespiration > hydroxypyruvate reductase activities
